mRNA surveillance pathway - Falco cherrug (Saker falcon)
KEGG pathway fch03015
Organism: Falco cherrug (Saker falcon) (Eukaryotes > Animals > Birds > Falconiformes)
Genes are placed on KEGG's reference pathway by orthology. The organism may not use every step.
Class: Genetic Information Processing > Translation

Interactions and regulation (reference wiring, genes placed by orthology)
  NCBP1 binds NCBP2 and UPF1.
  NUDT21 binds CPSF7/CPSF6.
  CLP1 binds PCF11.
  The complex of FIP1L1/102050981 [FIP1L1] + CPSF3 + CPSF2 + CPSF1 + CPSF4L/CPSF4 binds the complex of WDR33 + WDR82 + PPP1CB/PPP1CC/PPP1CA + SSU72.
  102055536 [NXF] binds NXT2.
  DAZAP1/MSI2/MSI1 binds PABPC4/PABPC1L/PABPC1.
  ETF1 binds the complex of UPF1 + UPF2 + UPF3A/UPF3B.
  The complex of UPF1 + UPF2 + UPF3A/UPF3B binds GSPT1.
  GSPT1 binds PABPC4/PABPC1L/PABPC1.
  SMG1 binds PPP2CB group (PPP2CB, PPP2CA, PPP2R1A, PPP2R2C, PPP2R2D, PPP2R2A, PPP2R2B, PPP2R3B, PPP2R3A, PPP2R3C, PPP2R5E, PPP2R5C, PPP2R5A, PPP2R5D) and SMG7.
  SMG1 activates UPF1 by phosphorylation and binding.
  SMG7 binds SMG5 and UPF1.
  SMG5 binds UPF1.
  PPP2CB group binds SMG5 and SMG6.
  SMG6 binds UPF1.
  HBS1L binds PELO.

Genes
  NCBP1 (102046631): nuclear cap-binding protein subunit 1 isoform X1 [K12882]
  NCBP2 (102051686): nuclear cap-binding protein subunit 2 [K12883]
  UPF3A (102050966): regulator of nonsense transcripts 3A isoform X1 [K14328]
  UPF3B (102053277): regulator of nonsense transcripts 3B [K14328]
  RBM8A (102050866): RNA-binding protein 8A [K12876]
  MAGOH (102046770): protein mago nashi homolog [K12877]
  CASC3 (102055716): protein CASC3 [K14323]
  EIF4A3 (102050906): eukaryotic initiation factor 4A-III [K13025; EC 5.6.2.7]
  SAP18 (102055343): histone deacetylase complex subunit SAP18 [K14324]
  PNN (102047924): pinin [K13114]
  RNPS1 (102048904): RNA-binding protein with serine-rich domain 1 [K14325]
  ALYREF (102053625): THO complex subunit 4 [K12881]
  102050870: ATP-dependent RNA helicase DDX19A [K18655; EC 5.6.2.7]
  GLE1 (102056313): nucleoporin GLE1 [K18723]
  102055536: nuclear RNA export factor 1-like [K14284]
  NXT2 (102050274): NTF2-related export protein 2 [K14285]
  SRRM1 (102055688): serine/arginine repetitive matrix protein 1 isoform X6 [K13171]
  RNGTT (102049627): mRNA-capping enzyme isoform X1 [K13917; EC 2.7.7.50, 3.6.1.74]
  RNMT (102054253): mRNA cap guanine-N7 methyltransferase [K00565; EC 2.1.1.56]
  TARDBP (102051132): TAR DNA-binding protein 43 [K23600]
  PABPN1L (102052867): embryonic polyadenylate-binding protein 2 [K14396]
  NUDT21 (102052507): cleavage and polyadenylation specificity factor subunit 5 [K14397]
  CPSF7 (102056603): cleavage and polyadenylation specificity factor subunit 7 [K14398]
  CPSF6 (102051227): cleavage and polyadenylation specificity factor subunit 6 [K14398]
  PAPOLA (102046135): poly(A) polymerase alpha isoform X3 [K14376; EC 2.7.7.19]
  PAPOLG (102049668): poly(A) polymerase gamma [K14376; EC 2.7.7.19]
  CLP1 (102056567): LOW QUALITY PROTEIN: polyribonucleotide 5'-hydroxyl-kinase Clp1 [K14399; EC 2.7.1.78]
  PCF11 (102052876): pre-mRNA cleavage complex 2 protein Pcf11 isoform X1 [K14400]
  CPSF1 (102049720): LOW QUALITY PROTEIN: cleavage and polyadenylation specificity factor subunit 1 [K14401]
  CPSF2 (102057235): cleavage and polyadenylation specificity factor subunit 2 [K14402]
  CPSF3 (102052345): cleavage and polyadenylation specificity factor subunit 3 isoform X1 [K14403; EC 3.1.27.-]
  CPSF4L (102047276): LOW QUALITY PROTEIN: putative cleavage and polyadenylation specificity factor subunit 4-like protein [K14404]
  CPSF4 (102051975): cleavage and polyadenylation specificity factor subunit 4 isoform X2 [K14404]
  FIP1L1 (102053965): pre-mRNA 3'-end-processing factor FIP1 [K14405]
  102050981: pre-mRNA 3'-end-processing factor FIP1-like isoform X1 [K14405]
  WDR33 (102046493): pre-mRNA 3' end processing protein WDR33 isoform X3 [K15542]
  WDR82 (102057051): WD repeat-containing protein 82 [K14962]
  PPP1CB (102058478): serine/threonine-protein phosphatase PP1-beta catalytic subunit [K06269; EC 3.1.3.16]
  PPP1CC (102054093): serine/threonine-protein phosphatase PP1-gamma catalytic subunit [K06269; EC 3.1.3.16]
  PPP1CA (102053170): serine/threonine-protein phosphatase PP1-alpha catalytic subunit [K06269; EC 3.1.3.16]
  SSU72 (102050850): RNA polymerase II subunit A C-terminal domain phosphatase SSU72 [K15544; EC 3.1.3.16]
  CSTF1 (102053198): cleavage stimulation factor subunit 1 [K14406]
  CSTF2 (102054612): cleavage stimulation factor subunit 2 [K14407]
  CSTF3 (102054113): cleavage stimulation factor subunit 3 isoform X1 [K14408]
  DAZAP1 (102054136): DAZ-associated protein 1 isoform X1 [K14411]
  MSI2 (102054624): RNA-binding protein Musashi homolog 2 [K14411]
  MSI1 (102056855): RNA-binding protein Musashi homolog 1 isoform X3 [K14411]
  PABPC4 (102060056): polyadenylate-binding protein 4 isoform X1 [K13126]
  PABPC1L (102055260): polyadenylate-binding protein 1-like [K13126]
  PABPC1 (102059029): polyadenylate-binding protein 1 isoform X1 [K13126]
  ETF1 (102057758): eukaryotic peptide chain release factor subunit 1 [K03265]
  GSPT1 (102049942): eukaryotic peptide chain release factor GTP-binding subunit ERF3A isoform X1 [K03267]
  UPF1 (102058336): regulator of nonsense transcripts 1 [K14326; EC 5.6.2.5, 5.6.2.3]
  UPF2 (102046367): regulator of nonsense transcripts 2 [K14327]
  SMG1 (102060149): serine/threonine-protein kinase SMG1 isoform X1 [K08873; EC 2.7.11.1]
  SMG7 (102052278): protein SMG7 isoform X3 [K14409]
  SMG5 (102049744): protein SMG5 isoform X1 [K11125]
  SMG6 (102051819): telomerase-binding protein EST1A isoform X1 [K11124; EC 3.1.-.-]
  PPP2CB (102052989): serine/threonine-protein phosphatase 2A catalytic subunit beta isoform [K04382; EC 3.1.3.16]
  PPP2CA (102058381): serine/threonine-protein phosphatase 2A catalytic subunit alpha isoform [K04382; EC 3.1.3.16]
  PPP2R1A (102056197): serine/threonine-protein phosphatase 2A 65 kDa regulatory subunit A alpha isoform [K03456]
  PPP2R2C (102047212): protein phosphatase 2, regulatory subunit B, gamma isoform X2 [K04354]
  PPP2R2D (102053115): serine/threonine-protein phosphatase 2A 55 kDa regulatory subunit B delta isoform isoform X1 [K04354]
  PPP2R2A (102050344): serine/threonine-protein phosphatase 2A 55 kDa regulatory subunit B alpha isoform [K04354]
  PPP2R2B (102050692): serine/threonine-protein phosphatase 2A 55 kDa regulatory subunit B beta isoform isoform X1 [K04354]
  PPP2R3B (102045690): serine/threonine-protein phosphatase 2A regulatory subunit B'' subunit beta isoform X1 [K11583]
  PPP2R3A (102049772): serine/threonine-protein phosphatase 2A regulatory subunit B'' subunit alpha isoform X1 [K11583]
  PPP2R3C (102051836): serine/threonine-protein phosphatase 2A regulatory subunit B'' subunit gamma [K11583]
  PPP2R5E (102057631): serine/threonine-protein phosphatase 2A 56 kDa regulatory subunit epsilon isoform isoform X3 [K11584]
  PPP2R5C (102055426): serine/threonine-protein phosphatase 2A 56 kDa regulatory subunit gamma isoform isoform X1 [K11584]
  PPP2R5A (102053998): serine/threonine-protein phosphatase 2A 56 kDa regulatory subunit alpha isoform [K11584]
  PPP2R5D (102059701): serine/threonine-protein phosphatase 2A 56 kDa regulatory subunit delta isoform [K11584]
  HBS1L (102057381): HBS1-like protein isoform X1 [K14416]
  PELO (102055214): protein pelota homolog [K06965]
